Pathway: RNA degradation - Lytechinus pictus (painted urchin)
KEGG pathway lpic03018
Organism: Lytechinus pictus (painted urchin) (Eukaryotes > Animals > other Deuterostomes > Echinoderms)
Genes are placed on KEGG's reference pathway by orthology. The organism may not use every step.
Class: Genetic Information Processing > Folding, sorting and degradation

The correct processing, quality control and turnover of cellular RNA molecules are critical to many aspects in the expression of genetic information. In eukaryotes, two major pathways of mRNA decay exist and both pathways are initiated by poly(A) shortening of the mRNA. In the 5' to 3' pathway, this is followed by decapping which then permits the 5' to 3' exonucleolytic degradation of transcripts. In the 3' to 5' pathway, the exosome, a large multisubunit complex, plays a key role. The exosome exists in archaeal cells, too. In bacteria, endoribonuclease E, a key enzyme involved in RNA decay and processing, organizes a protein complex called degradosome. RNase E or R interacts with the phosphate-dependent exoribonuclease polynucleotide phosphorylase, DEAD-box helicases, and additional factors in the RNA-degrading complex.

[Interactions and regulation (reference wiring, genes placed by orthology)]
- Key: -> activation, -| inhibition, => induced expression, =| repressed expression, --- binding, -+- dissociation, ..> indirect effect, -/- lost interaction, ... state change.
- 129274960 [PAN2] --- 129261158 [PAN3]
- 129265555 [PABPC] --- 129257183 [TOB]/129266472 [TOB]/129269259 [TOB]
- 129265555 [PABPC] -> 129261158 [PAN3] (binding/association)
- 129265555 [PABPC] -> 129260941 [CNOT7_8]

[Genes]
- 129256090: m7GpppX diphosphatase-like [K12584; EC 3.6.1.59]
- 129256091: m7GpppX diphosphatase-like [K12584; EC 3.6.1.59]
- 129258059: m7GpppX diphosphatase-like [K12584; EC 3.6.1.59]
- 129272745: LOW QUALITY PROTEIN: exosome complex component CSL4-like [K07573]
- 129272799: exosome complex component CSL4-like [K07573]
- 129278324: exosome complex component RRP4-like [K03679]
- 129271242: exosome complex component RRP40-like [K03681]
- 129271699: exosome complex component RRP40-like [K03681]
- 129260816: exosome complex component RRP43-like [K12586]
- 129284049: exosome complex component RRP43-like [K12586]
- 129258776: exosome complex component MTR3-like [K12587]
- 129253853: LOW QUALITY PROTEIN: exosome complex exonuclease RRP42-like [K12589]
- 129253979: exosome complex component RRP41-like [K11600]
- 129265877: exosome complex component RRP46-like [K12590]
- 129261271: exosome complex exonuclease RRP44-like [K12585; EC 3.1.13.-]
- 129276879: exosome component 10-like [K12591; EC 3.1.13.-]
- 129276880: exosome component 10-like [K12591; EC 3.1.13.-]
- 129264362: nuclear nucleic acid-binding protein C1D-like [K12592]
- 129262236: DIS3-like exonuclease 1 [K18681; EC 3.1.13.-]
- 129254159: terminal nucleotidyltransferase 4A-like [K03514; EC 2.7.7.19]
- 129270963: exosome RNA helicase MTR4-like [K12598; EC 5.6.2.6]
- 129277976: SKI2 subunit of superkiller complex protein-like [K12599; EC 5.6.2.6]
- 129262198: tetratricopeptide repeat protein 37-like [K12600]
- 129275112: SKI8 subunit of superkiller complex protein-like [K12602]
- 129281899: CCR4-NOT transcription complex subunit 6-like [K12603; EC 3.1.13.4]
- 129254471: LOW QUALITY PROTEIN: CCR4-NOT transcription complex subunit 1-like [K12604]
- 129283210: CCR4-NOT transcription complex subunit 2-like [K12605]
- 129269504: LOW QUALITY PROTEIN: CCR4-NOT transcription complex subunit 3-like [K12580]
- 129263848: LOW QUALITY PROTEIN: CCR4-NOT transcription complex subunit 4-like [K10643; EC 2.3.2.27]
- 129260941: CCR4-NOT transcription complex subunit 7-like [K12581]
- 129275139: CCR4-NOT transcription complex subunit 9 [K12606]
- 129275149: CCR4-NOT transcription complex subunit 9 [K12606]
- 129254119: CCR4-NOT transcription complex subunit 10-like [K12607]
- 129271082: ATP-dependent DNA/RNA helicase DHX36-like [K14442; EC 5.6.2.6]
- 129271083: ATP-dependent DNA/RNA helicase DHX36-like [K14442; EC 5.6.2.6]
- 129270091: poly(A)-specific ribonuclease PARN-like [K01148; EC 3.1.13.4]
- 129257183: protein BTG1-like [K14443]
- 129266472: protein BTG3-like [K14443]
- 129269259: protein Tob1-like [K14443]
- 129265555: polyadenylate-binding protein 4-like [K13126]
- 129274960: PAN2-PAN3 deadenylation complex catalytic subunit PAN2-like isoform X1 [K12571; EC 3.1.13.4]
- 129261158: PAN2-PAN3 deadenylation complex subunit Pan3-like isoform X1 [K12572]
- 129262223: m7GpppN-mRNA hydrolase-like [K12613; EC 3.6.1.62]
- 129266448: LOW QUALITY PROTEIN: ATP-dependent RNA helicase cgh-1-like [K12614; EC 5.6.2.7]
- 129262188: enhancer of mRNA-decapping protein 3-like [K12615]
- 129253802: enhancer of mRNA-decapping protein 4-like [K12616]
- 129283374: protein PAT1 homolog 1-like [K12617]
- 129276418: 5'-3' exoribonuclease 1-like [K12618; EC 3.1.13.-]
- 129265458: 5'-3' exoribonuclease 2-like [K12619; EC 3.1.13.-]
- 129273209: U6 snRNA-associated Sm-like protein LSm1 [K12620]
- 129278331: U6 snRNA-associated Sm-like protein LSm2 [K12621]
- 129257577: U6 snRNA-associated Sm-like protein LSm3 [K12622]
- 129271134: U6 snRNA-associated Sm-like protein LSm4 [K12623]
- 129271638: U6 snRNA-associated Sm-like protein LSm4 [K12623]
- 129260167: U6 snRNA-associated Sm-like protein LSm5 [K12624]
- 129262417: U6 snRNA-associated Sm-like protein LSm6 [K12625]
- 129256861: U6 snRNA-associated Sm-like protein LSm7 [K12626]
- 129276437: enolase-like [K01689; EC 4.2.1.11]
- 129276445: enolase-like [K01689; EC 4.2.1.11]
- 129264578: polyribonucleotide nucleotidyltransferase 1, mitochondrial-like [K00962; EC 2.7.7.8]
- 129256797: ATP-dependent 6-phosphofructokinase, muscle type-like isoform X1 [K00850; EC 2.7.1.11]
- 129273321: stress-70 protein, mitochondrial-like [K04043]
- 129283747: chaperone protein DnaK-like [K04043]
- 129275181: LOW QUALITY PROTEIN: 60 kDa heat shock protein, mitochondrial-like [K04077; EC 5.6.1.7]
- 129275184: 60 kDa heat shock protein, mitochondrial-like [K04077; EC 5.6.1.7]
